# Phytohormone action > abscisic acid > biosynthesis > xanthoxin oxidase molybdopterin sulfurase (ABA3)

Organism: Lotus japonicus
Source: MapMan bin assignment (MapMan store resource 543)

Genes assigned to this bin (1):
- lotjagi3g1v0054500

Identifier: 11.1.1.6
Parent bin: Phytohormone action > abscisic acid > biosynthesis
